Pathway: beta-Lactam resistance - Dermabacter vaginalis
KEGG pathway dva01501
Organism: Dermabacter vaginalis (Prokaryotes > Bacteria > Actinomycetota > Dermabacter)
Genes are placed on KEGG's reference pathway by orthology. The organism may not use every step.
Only part of this genome's gene assignments is listed here.
Class: Human Diseases > Drug resistance: antimicrobial

Interactions and regulation (reference wiring, genes placed by orthology):
  Key: -> activation, -| inhibition, => induced expression, =| repressed expression, --- binding, -+- dissociation, ..> indirect effect, -/- lost interaction, ... state change.
  beta-Lactam antibiotics -| DAD186_16120 [ftsI]

Genes:
  DAD186_07830: beta-L-N-acetylhexosaminidase [K01207; EC 3.2.1.52]
  DAD186_16120: hypothetical protein [K03587; EC 3.4.16.4]
